# Chromatin organisation > histone modifications > histone lysine methylation/demethylation > class I/Ez histone methyltransferase component

Organism: Cyanidioschyzon merolae
Source: MapMan bin assignment (Mercator4 X4, Ensembl Plants 39)

Genes assigned to this bin (1):
- CYME_CMQ156C (similar to Polycomb-group developmental gene, enhancer of zeste)

Identifier: 12.3.3.3
Parent bin: Chromatin organisation > histone modifications > histone lysine methylation/demethylation
